A KEGG organism pathway
Organism: Alicyclobacillus mengziensis (Prokaryotes > Bacteria > Bacilli > Alicyclobacillus)
The steps and any description are KEGG's general ones. This genome's genes are matched to them by orthology.

Genes
fliE (JZ786_12105): flagellar hook-basal body complex protein FliE [K02408]
fliF (JZ786_12110): flagellar M-ring protein FliF [K02409]
fliG (JZ786_12115): flagellar motor switch protein FliG [K02410]
JZ786_12120: hypothetical protein [K02411]
JZ786_12125: FliI/YscN family ATPase [K02412; EC 7.4.2.8]
JZ786_12140: flagellar hook-length control protein FliK [K02414]
JZ786_12160: flagellar basal body-associated FliL family protein [K02415]
fliM (JZ786_12165): flagellar motor switch protein FliM [K02416]
fliY (JZ786_12170): flagellar motor switch phosphatase FliY [K02417]
JZ786_12180: flagellar biosynthetic protein FliO [K02418]
fliP (JZ786_12185): flagellar type III secretion system pore protein FliP [K02419]
fliQ (JZ786_12190): flagellar biosynthesis protein FliQ [K02420]
JZ786_12195: flagellar biosynthetic protein FliR [K02421]
flhA (JZ786_12205): flagellar biosynthesis protein FlhA [K02400]
flhB (JZ786_12200): flagellar biosynthesis protein FlhB [K02401]
flgB (JZ786_12095): flagellar basal body rod protein FlgB [K02387]
flgC (JZ786_12100): flagellar basal body rod protein FlgC [K02388]
JZ786_12145: flagellar hook capping protein [K02389]
JZ786_03870: flagellar hook-basal body complex protein [K02390]
JZ786_00410: flagellar basal body rod protein [K02391]
JZ786_03865: flagellar hook-basal body protein [K02392]
flgK (JZ786_03815): flagellar hook-associated protein FlgK [K02396]
JZ786_03825: hypothetical protein [K02406]
JZ786_03830: hypothetical protein [K02407]
JZ786_03855: flagellar protein FliS [K02422]
JZ786_04020: flagellar motor protein [K02556]
JZ786_04025: OmpA family protein [K02557]
rpoD (JZ786_16425): RNA polymerase sigma factor RpoD [K03086]
rpoN (JZ786_06270): RNA polymerase factor sigma-54 [K03092]
JZ786_03775: sigma-70 family RNA polymerase sigma factor [K02405]
JZ786_03800: sigma-70 family RNA polymerase sigma factor [K02405]

The pathway described above: Flagellar assembly - Alicyclobacillus mengziensis
KEGG pathway afx02040
Class: Cellular Processes > Cell motility
